Organism: Pedobacter nutrimenti. Proteins placed by automatic annotation (unreviewed entries).

Sub-pathway: D-glycero-alpha-D-manno-heptose 7-phosphate and D-glycero-beta-D-manno-heptose 7-phosphate from sedoheptulose 7-phosphate
Step 1 of 1: D-sedoheptulose-7-phosphate isomerase (EC 5.3.1.28). Genes: gmhA (B0O44_102489, A0A318UII8)
  2 D-sedoheptulose 7-phosphate = D-glycero-alpha-D-manno-heptose 7-phosphate + D-glycero-beta-D-manno-heptose 7-phosphate [RHEA:27489]

Pathway: D-glycero-D-manno-heptose 7-phosphate biosynthesis (carbohydrate biosynthesis) in Pedobacter nutrimenti.
